Bipolaris_sorokiniana_COBRApy_compatible (JorgeAEP/JorgeEspejel_MasterThesis): Arachidonic acid metabolism
Organism: Bipolaris sorokiniana
35 reactions and 54 genes.

1. phosphatidylcholine 2-acylhydrolase, EC 3.1.1.4
   H2O + Phosphatidylcholine ⇌ Arachidonate + 1-Acyl-sn-glycero-3-phosphocholine  (system)
   Genes: COCSADRAFT_152501 or COCSADRAFT_309890 or COCSADRAFT_121006
   Note: Included by getKEGGModelForOrganism (using HMMs)

2. arachidonic acid:oxygen 1-oxidoreductase, EC 1.14.14.80
   Oxygen + Arachidonate + [Reduced NADPH---hemoprotein reductase] ⇌ H2O + [Oxidized NADPH---hemoprotein reductase] + 20-HETE  (system)
   Genes: COCSADRAFT_90707 or COCSADRAFT_144700 or COCSADRAFT_81362 or COCSADRAFT_241315 or COCSADRAFT_170769 or COCSADRAFT_38535 or COCSADRAFT_349154 or COCSADRAFT_76274 or COCSADRAFT_348415 or COCSADRAFT_200558 or COCSADRAFT_99931 or COCSADRAFT_37040 or COCSADRAFT_40532 or COCSADRAFT_197249
   Note: Included by getKEGGModelForOrganism (using HMMs)

3. rxn04852, EC 1.14.14.1, 1.14.14.80, 1.14.14.-
   Oxygen + Arachidonate + [Reduced NADPH---hemoprotein reductase] ⇌ H2O + [Oxidized NADPH---hemoprotein reductase] + 19(S)-HETE  (system)
   Genes: COCSADRAFT_90707 or COCSADRAFT_144700 or COCSADRAFT_81362 or COCSADRAFT_241315 or COCSADRAFT_170769 or COCSADRAFT_38535 or COCSADRAFT_349154 or COCSADRAFT_76274 or COCSADRAFT_348415 or COCSADRAFT_27267 or COCSADRAFT_200558 or COCSADRAFT_99931 or COCSADRAFT_37040 or COCSADRAFT_40532 or COCSADRAFT_197249
   Note: Included by getKEGGModelForOrganism (using HMMs)

4. rxn04854, EC 1.14.14.1, 1.14.14.-
   NADPH + Oxygen + H+ + Arachidonate ⇌ H2O + NADP+ + 14,15-EET  (system)
   Genes: COCSADRAFT_90707 or COCSADRAFT_144700 or COCSADRAFT_81362 or COCSADRAFT_241315 or COCSADRAFT_170769 or COCSADRAFT_38535 or COCSADRAFT_349154 or COCSADRAFT_348415 or COCSADRAFT_27267 or COCSADRAFT_200558
   Note: Included by getKEGGModelForOrganism (using HMMs)

5. 14,15-EET hydrolase, EC 3.3.2.10
   H2O + 14,15-EET ⇌ 14,15-DHET  (system)
   Genes: COCSADRAFT_37209 or COCSADRAFT_329080
   Note: Included by getKEGGModelForOrganism (using HMMs)

6. rxn04856, EC 1.14.14.1, 1.14.14.-
   NADPH + Oxygen + H+ + Arachidonate ⇌ H2O + NADP+ + 11,12-EET  (system)
   Genes: COCSADRAFT_90707 or COCSADRAFT_144700 or COCSADRAFT_81362 or COCSADRAFT_241315 or COCSADRAFT_170769 or COCSADRAFT_38535 or COCSADRAFT_349154 or COCSADRAFT_348415 or COCSADRAFT_27267 or COCSADRAFT_200558 or COCSADRAFT_99931 or COCSADRAFT_37040 or COCSADRAFT_40532 or COCSADRAFT_197249
   Note: Included by getKEGGModelForOrganism (using HMMs)

7. 11,12-EET hydrolase, EC 3.3.2.10
   H2O + 11,12-EET ⇌ 11,12-DHET  (system)
   Genes: COCSADRAFT_37209 or COCSADRAFT_329080
   Note: Included by getKEGGModelForOrganism (using HMMs)

8. rxn04857, EC 1.14.14.1, 1.14.14.-
   NADPH + Oxygen + H+ + Arachidonate ⇌ H2O + NADP+ + 8,9-EET  (system)
   Genes: COCSADRAFT_90707 or COCSADRAFT_144700 or COCSADRAFT_81362 or COCSADRAFT_241315 or COCSADRAFT_170769 or COCSADRAFT_38535 or COCSADRAFT_349154 or COCSADRAFT_348415 or COCSADRAFT_27267 or COCSADRAFT_200558
   Note: Included by getKEGGModelForOrganism (using HMMs)

9. 8,9-EET hydrolase, EC 3.3.2.10
   H2O + 8,9-EET ⇌ 8,9-DHET  (system)
   Genes: COCSADRAFT_37209 or COCSADRAFT_329080
   Note: Included by getKEGGModelForOrganism (using HMMs)

10. rxn04858, EC 1.14.14.1, 1.14.14.-
   NADPH + Oxygen + H+ + Arachidonate ⇌ H2O + NADP+ + 5,6-EET  (system)
   Genes: COCSADRAFT_90707 or COCSADRAFT_144700 or COCSADRAFT_81362 or COCSADRAFT_241315 or COCSADRAFT_170769 or COCSADRAFT_38535 or COCSADRAFT_349154 or COCSADRAFT_348415 or COCSADRAFT_27267 or COCSADRAFT_200558
   Note: Included by getKEGGModelForOrganism (using HMMs)

11. 5,6-EET hydrolase, EC 3.3.2.10
   H2O + 5,6-EET ⇌ 5,6-DHET  (system)
   Genes: COCSADRAFT_37209 or COCSADRAFT_329080
   Note: Included by getKEGGModelForOrganism (using HMMs)

12. rxn04860, EC 1.14.14.1
   NADPH + Oxygen + H+ + Arachidonate → H2O + NADP+ + 16(R)-HETE  (system)
   Genes: COCSADRAFT_90707 or COCSADRAFT_144700 or COCSADRAFT_81362 or COCSADRAFT_241315 or COCSADRAFT_349154 or COCSADRAFT_348415 or COCSADRAFT_200558
   Note: Included by getKEGGModelForOrganism (using HMMs)

13. arachidonate:oxygen 12-oxidoreductase, EC 1.13.11.31
   Oxygen + Arachidonate ⇌ 12(S)-HPETE  (system)

14. glutathione:12(S)-HPETE oxidoreductase, EC 1.11.1.12
   2 Glutathione + 12(S)-HPETE → H2O + Glutathione disulfide + 12(S)-HETE  (system)
   Genes: COCSADRAFT_102605
   Note: Included by getKEGGModelForOrganism (using HMMs)

15. glutathione: 5-HPETE oxidoreductase, EC 1.11.1.12
   2 Glutathione + 5(S)-HPETE ⇌ H2O + Glutathione disulfide + 5(S)-HETE  (system)
   Genes: COCSADRAFT_102605
   Note: Included by getKEGGModelForOrganism (using HMMs)

16. glutathione: 15-HPETE oxidoreductase, EC 1.11.1.12
   2 Glutathione + 15(S)-HPETE ⇌ H2O + Glutathione disulfide + (15S)-15-Hydroxy-5,8,11-cis-13-trans-eicosatetraenoate  (system)
   Genes: COCSADRAFT_102605
   Note: Included by getKEGGModelForOrganism (using HMMs)

17. R02264, EC 1.1.1.-
   NADPH + H+ + Prostaglandin H2 ⇌ NADP+ + Prostaglandin F2alpha  (system)
   Genes: COCSADRAFT_190646 or COCSADRAFT_28095 or COCSADRAFT_32054 or COCSADRAFT_41905 or COCSADRAFT_89350 or COCSADRAFT_90781 or COCSADRAFT_238671 or COCSADRAFT_38794 or COCSADRAFT_101741 or COCSADRAFT_33299 or COCSADRAFT_32207
   Note: Included by getKEGGModelForOrganism (using HMMs)

18. (5Z,13E)-(15S)-9alpha,11alpha,15-trihydroxyprosta-5,13-dienoate:NADP+ 9-oxidoreductase;, EC 1.1.1.184, 1.1.1.189
   NADP+ + Prostaglandin F2alpha ⇌ NADPH + H+ + Prostaglandin E2  (system)
   Genes: COCSADRAFT_99488 or COCSADRAFT_180259 or COCSADRAFT_120964 or COCSADRAFT_142026 or COCSADRAFT_105489
   Note: Included by getKEGGModelForOrganism (using HMMs)

19. (5Z,13E)-(15S)-9alpha,11alpha-epidioxy-15-hydroxyprosta-5,13- dienoate E-isomerase, EC 5.3.99.3
   Prostaglandin H2 ⇌ Prostaglandin E2  (system)
   Genes: COCSADRAFT_148384
   Note: Included by getKEGGModelForOrganism (using HMMs)

20. (5Z,13E)-(15S)-11alpha,15-dihydroxy-9-oxoprost-13-enoate:NAD+15-oxidoreductase, EC 1.1.1.141
   NAD+ + Prostaglandin E2 → NADH + H+ + (5Z,13E)-11alpha-Hydroxy-9,15-dioxoprost-5,13-dienoate  (system)
   Genes: COCSADRAFT_134859 or COCSADRAFT_113511 or COCSADRAFT_169952 or COCSADRAFT_32154
   Note: Included by getKEGGModelForOrganism (using HMMs)

21. (5Z)-(15S)-11alpha-hydroxy-9,15-dioxoprostanoate:NAD+ delta13-oxidoreductase, EC 1.3.1.48
   NADH + H+ + (5Z,13E)-11alpha-Hydroxy-9,15-dioxoprost-5,13-dienoate → NAD+ + (5Z)-11alpha-Hydroxy-9,15-dioxoprostanoate  (system)
   Genes: COCSADRAFT_32238 or COCSADRAFT_119529 or COCSADRAFT_40733
   Note: Included by getKEGGModelForOrganism (using HMMs)

22. (5Z)-(15S)-11alpha-hydroxy-9,15-dioxoprostanoate:NADP+ delta13-oxidoreductase, EC 1.3.1.48
   NADPH + H+ + (5Z,13E)-11alpha-Hydroxy-9,15-dioxoprost-5,13-dienoate → NADP+ + (5Z)-11alpha-Hydroxy-9,15-dioxoprostanoate  (system)
   Genes: COCSADRAFT_32238 or COCSADRAFT_119529 or COCSADRAFT_40733
   Note: Included by getKEGGModelForOrganism (using HMMs)

23. (5Z,13E)-(15S)-9alpha,11alpha,15-trihydroxyprosta-5,13-dienoate:NAD+ 15-oxidoreductase, EC 1.1.1.141
   NAD+ + Prostaglandin F2alpha → NADH + H+ + 15-Keto-prostaglandin F2alpha  (system)
   Genes: COCSADRAFT_134859 or COCSADRAFT_113511 or COCSADRAFT_169952 or COCSADRAFT_32154
   Note: Included by getKEGGModelForOrganism (using HMMs)

24. (5Z,13E)-(15S)-9alpha,11alpha-epidioxy-15-hydroxyprosta-5,13- dienoate D-isomerase, EC 5.3.99.2
   Prostaglandin H2 ⇌ Prostaglandin D2  (system)
   Genes: COCSADRAFT_175915
   Note: Included by getKEGGModelForOrganism (using HMMs)

25. 11-epi-prostaglandin F2alpha:NADP+ 11-oxidoreductase, EC 1.1.1.188
   NADPH + H+ + Prostaglandin D2 → NADP+ + 11-epi-Prostaglandin F2alpha  (system)
   Genes: COCSADRAFT_190646 or COCSADRAFT_28095 or COCSADRAFT_32054 or COCSADRAFT_41905 or COCSADRAFT_89350 or COCSADRAFT_90781 or COCSADRAFT_238671
   Note: Included by getKEGGModelForOrganism (using HMMs)

26. (5Z,13E)-(15S)-9alpha,11alpha-epidioxy-15-hydroxyprosta-5,13-thromboxane-A2-isomerase, EC 5.3.99.5
   Prostaglandin H2 ⇌ Thromboxane A2  (system)
   Genes: COCSADRAFT_99931 or COCSADRAFT_37040 or COCSADRAFT_188512 or COCSADRAFT_34883 or COCSADRAFT_185915 or COCSADRAFT_149435 or COCSADRAFT_202450 or COCSADRAFT_37148
   Note: Included by getKEGGModelForOrganism (using HMMs)

27. (7E,9E,11Z,14Z)-(5S,6S)-5,6-epoxyicosa-7,9,11,14-tetraenoate hydrolase, EC 3.3.2.6
   H2O + Leukotriene A4 ⇌ Leukotriene B4  (system)
   Genes: COCSADRAFT_200756
   Note: Included by getKEGGModelForOrganism (using HMMs)

28. rxn02724, EC 1.3.1.48
   NAD+ + Leukotriene B4 → NADH + H+ + 12-Keto-leukotriene B4  (system)
   Genes: COCSADRAFT_32238 or COCSADRAFT_119529 or COCSADRAFT_40733
   Note: Included by getKEGGModelForOrganism (using HMMs)

29. rxn02725, EC 1.3.1.48
   NADP+ + Leukotriene B4 → NADPH + H+ + 12-Keto-leukotriene B4  (system)
   Genes: COCSADRAFT_32238 or COCSADRAFT_119529 or COCSADRAFT_40733
   Note: Included by getKEGGModelForOrganism (using HMMs)

30. (6Z,8E,10E,14Z)-(5S,12R)-5,12-dihydroxyicosa-6,8,10,14-tetraenoate,[reduced NADPH---hemoprotein reductase]:oxygen oxidoreductase (20-hydroxylating), EC 1.14.14.94
   Oxygen + Leukotriene B4 + [Reduced NADPH---hemoprotein reductase] → H2O + [Oxidized NADPH---hemoprotein reductase] + 20-OH-Leukotriene B4  (system)
   Genes: COCSADRAFT_99931 or COCSADRAFT_37040
   Note: Included by getKEGGModelForOrganism (using HMMs)

31. rxn04848, EC 1.14.14.1
   15(S)-HPETE ⇌ 15H-11,12-EETA  (system)
   Genes: COCSADRAFT_90707 or COCSADRAFT_144700 or COCSADRAFT_81362 or COCSADRAFT_241315 or COCSADRAFT_170769 or COCSADRAFT_38535 or COCSADRAFT_349154 or COCSADRAFT_348415 or COCSADRAFT_27267 or COCSADRAFT_200558
   Note: Included by getKEGGModelForOrganism (using HMMs)

32. rxn04850, EC 1.14.14.1
   H2O + 15H-11,12-EETA ⇌ 11,12,15-THETA  (system)
   Genes: COCSADRAFT_90707 or COCSADRAFT_144700 or COCSADRAFT_81362 or COCSADRAFT_241315 or COCSADRAFT_170769 or COCSADRAFT_38535 or COCSADRAFT_349154 or COCSADRAFT_348415 or COCSADRAFT_27267 or COCSADRAFT_200558
   Note: Included by getKEGGModelForOrganism (using HMMs)

33. rxn04849, EC 1.14.14.1
   15(S)-HPETE ⇌ 11H-14,15-EETA  (system)
   Genes: COCSADRAFT_90707 or COCSADRAFT_144700 or COCSADRAFT_81362 or COCSADRAFT_241315 or COCSADRAFT_170769 or COCSADRAFT_38535 or COCSADRAFT_349154 or COCSADRAFT_348415 or COCSADRAFT_27267 or COCSADRAFT_200558
   Note: Included by getKEGGModelForOrganism (using HMMs)

34. rxn04851, EC 1.14.14.1
   H2O + 11H-14,15-EETA ⇌ 11,14,15-THETA  (system)
   Genes: COCSADRAFT_90707 or COCSADRAFT_144700 or COCSADRAFT_81362 or COCSADRAFT_241315 or COCSADRAFT_170769 or COCSADRAFT_38535 or COCSADRAFT_349154 or COCSADRAFT_348415 or COCSADRAFT_27267 or COCSADRAFT_200558
   Note: Included by getKEGGModelForOrganism (using HMMs)

35. leukotriene-C4 hydrolase, EC 3.4.19.14
   H2O + Leukotriene C4 ⇌ L-Glutamate + Leukotriene D4  (system)
   Genes: COCSADRAFT_147404
   Note: Included by getKEGGModelForOrganism (using HMMs)